Lipopolysaccharide biosynthesis - Hymenobacter nivis
KEGG pathway hnv00540
Organism: Hymenobacter nivis (Prokaryotes > Bacteria > Bacteroidota > Hymenobacter)
The steps and any description are KEGG's general ones. This genome's genes are matched to them by orthology.
Only part of this genome's gene assignments is listed here.
Class: Metabolism > Glycan biosynthesis and metabolism

[Reactions]
UDP-N-acetyl-alpha-D-glucosamine => UDP-3-O-(3-hydroxytetradecanoyl)-N-acetylglucosamine. (3R)-3-Hydroxytetradecanoyl-[acyl-carrier protein] + UDP-N-acetyl-alpha-D-glucosamine <=> Acyl-carrier protein + UDP-3-O-(3-hydroxytetradecanoyl)-N-acetylglucosamine (R04567, EC 2.3.1.129). Catalysed by UDP-N-acetylglucosamine acyltransferase: DDQ68_03685.
UDP-3-O-(3-hydroxytetradecanoyl)-D-glucosamine => UDP-2,3-bis(3-hydroxytetradecanoyl)glucosamine. UDP-3-O-(3-hydroxytetradecanoyl)-D-glucosamine + (3R)-3-Hydroxytetradecanoyl-[acyl-carrier protein] <=> UDP-2,3-bis(3-hydroxytetradecanoyl)glucosamine + Acyl-carrier protein (R04550, EC 2.3.1.191). Catalysed by UDP-3-O-[3-hydroxymyristoyl] glucosamine N-acyltransferase: lpxD (DDQ68_03695).
UDP-2,3-bis(3-hydroxytetradecanoyl)glucosamine + Lipid X => Lipid A disaccharide. UDP-2,3-bis(3-hydroxytetradecanoyl)glucosamine + Lipid X <=> UDP + Lipid A disaccharide (R04606, EC 2.4.1.182). Catalysed by lipid-A-disaccharide synthase: DDQ68_09485.
Lipid A disaccharide => 2,3,2'3'-Tetrakis(3-hydroxytetradecanoyl)-D-glucosaminyl-1,6-beta-D-glucosamine 1,4'-bisphosphate. ATP + Lipid A disaccharide <=> ADP + 2,3,2'3'-Tetrakis(3-hydroxytetradecanoyl)-D-glucosaminyl-1,6-beta-D-glucosamine 1,4'-bisphosphate (R04657, EC 2.7.1.130). Catalysed by tetraacyldisaccharide 4'-kinase: lpxK (DDQ68_06350).
